Endocytosis - Rhodospirillum rubrum ATCC 11170
KEGG pathway rru04144
Organism: Rhodospirillum rubrum ATCC 11170 (Prokaryotes > Bacteria > Alphaproteobacteria > Rhodospirillum)
Derived from the reference map by orthology, which does not show that the pathway is active here.
Class: Cellular Processes > Transport and catabolism

Endocytosis is a mechanism for cells to remove ligands, nutrients, and plasma membrane (PM) proteins, and lipids from the cell surface, bringing them into the cell interior. Transmembrane proteins entering through clathrin-dependent endocytosis (CDE) have sequences in their cytoplasmic domains that bind to the APs (adaptor-related protein complexes) and enable their rapid removal from the PM. In addition to APs and clathrin, there are numerous accessory proteins including dynamin. Depending on the various proteins that enter the endosome membrane, these cargoes are sorted to distinct destinations. Some cargoes, such as nutrient receptors, are recycled back to the PM. Ubiquitylated membrane proteins, such as activated growth-factor receptors, are sorted into intraluminal vesicles and eventually end up in the lysosome lumen via multivesicular endosomes (MVEs). There are distinct mechanisms of clathrin-independent endocytosis (CIE) depending upon the cargo and the cell type.

Genes
- Rru_A0202: Phospholipase D/Transphosphatidylase [K01115; EC 3.1.4.4]
